Organism: Methanosarcina mazei Go1, genome GCF_000007065.1 (Euryarchaeota); 1 of 2 orthologous groups of one pathway present.

- AsnB, Asparagine synthetase B (glutamine-hydrolyzing) (COG0367; EC 6.3.5.4): MM_RS07005 (WP_011033297.1, 578 aa), MM_RS14550 (WP_226987614.1, 505 aa)
Not found in this genome: AsnA (COG2502)

Pathway or system: Asparagine biosynthesis.
